Pathway: Phenylalanine, tyrosine and tryptophan biosynthesis - Podospora pseudopauciseta
KEGG pathway ppsp00400
Organism: Podospora pseudopauciseta (Eukaryotes > Fungi > Ascomycetes > Sordariomycetes)
Projected from a reference pathway through KEGG orthologs, so not all of it need apply to this organism.
Only part of this genome's gene assignments is listed here.
Class: Metabolism > Amino acid metabolism

Shikimate pathway, phosphoenolpyruvate + erythrose-4P => chorismate (module M00022, complete in this genome)
(1) Phosphoenolpyruvate + D-Erythrose 4-phosphate => 2-Dehydro-3-deoxy-D-arabino-heptonate 7-phosphate. Phosphoenolpyruvate + D-Erythrose 4-phosphate + H2O <=> 2-Dehydro-3-deoxy-D-arabino-heptonate 7-phosphate + Orthophosphate (R01826, EC 2.5.1.54). Catalysed by 3-deoxy-7-phosphoheptulonate synthase: ARO8_1 (QC763_103530), ARO3 (QC763_112560), ARO4 (QC763_403540).
(2) 2-Dehydro-3-deoxy-D-arabino-heptonate 7-phosphate => 3-Dehydroquinate. 2-Dehydro-3-deoxy-D-arabino-heptonate 7-phosphate <=> 3-Dehydroquinate + Orthophosphate (R03083, EC 4.2.3.4). Catalysed by pentafunctional AROM polypeptide: ARO1 (QC763_605280).
(3) 3-Dehydroquinate <=> 3-Dehydroshikimate. 3-Dehydroquinate <=> 3-Dehydroshikimate + H2O (R03084, EC 4.2.1.10). Catalysed by 3-dehydroquinate dehydratase I: QC763_210000; pentafunctional AROM polypeptide: ARO1.
(4) 3-Dehydroshikimate <=> Shikimate. Shikimate + NADP+ <=> 3-Dehydroshikimate + NADPH + H+ (R02413, EC 1.1.1.25). Catalysed by pentafunctional AROM polypeptide: ARO1.
(5) Shikimate => Shikimate 3-phosphate. ATP + Shikimate <=> ADP + Shikimate 3-phosphate (R02412, EC 2.7.1.71). Catalysed by pentafunctional AROM polypeptide: ARO1.
(6) Shikimate 3-phosphate <=> 5-O-(1-Carboxyvinyl)-3-phosphoshikimate. Phosphoenolpyruvate + Shikimate 3-phosphate <=> Orthophosphate + 5-O-(1-Carboxyvinyl)-3-phosphoshikimate (R03460, EC 2.5.1.19). Catalysed by pentafunctional AROM polypeptide: ARO1.
(7) 5-O-(1-Carboxyvinyl)-3-phosphoshikimate => Chorismate. 5-O-(1-Carboxyvinyl)-3-phosphoshikimate <=> Chorismate + Orthophosphate (R01714, EC 4.2.3.5). Catalysed by chorismate synthase: ARO2 (QC763_309770).

Tryptophan biosynthesis, chorismate => tryptophan (module M00023, complete in this genome)
(1) Chorismate => Anthranilate. Chorismate + Ammonia <=> Anthranilate + Pyruvate + H2O (R00985, EC 4.1.3.27). Catalysed by anthranilate synthase component I: TRP2_1 (QC763_401890); anthranilate synthase / indole-3-glycerol phosphate synthase / phosphoribosylanthranilate isomerase: TRP3_2 (QC763_710910). Alternatively: Chorismate + L-Glutamine <=> Anthranilate + Pyruvate + L-Glutamate (R00986, EC 4.1.3.27). Catalysed by anthranilate synthase component I: TRP2_1; anthranilate synthase / indole-3-glycerol phosphate synthase / phosphoribosylanthranilate isomerase: TRP3_2.
(2) Anthranilate <=> N-(5-Phospho-D-ribosyl)anthranilate. N-(5-Phospho-D-ribosyl)anthranilate + Diphosphate <=> Anthranilate + 5-Phospho-alpha-D-ribose 1-diphosphate (R01073, EC 2.4.2.18). Catalysed by anthranilate phosphoribosyltransferase: TRP4 (QC763_600890).
(3) N-(5-Phospho-D-ribosyl)anthranilate <=> 1-(2-Carboxyphenylamino)-1-deoxy-D-ribulose 5-phosphate (R03509, EC 5.3.1.24). Catalysed by anthranilate synthase / indole-3-glycerol phosphate synthase / phosphoribosylanthranilate isomerase: TRP3_2.
(4) 1-(2-Carboxyphenylamino)-1-deoxy-D-ribulose 5-phosphate <=> Indoleglycerol phosphate. 1-(2-Carboxyphenylamino)-1-deoxy-D-ribulose 5-phosphate <=> Indoleglycerol phosphate + CO2 + H2O (R03508, EC 4.1.1.48). Catalysed by anthranilate synthase / indole-3-glycerol phosphate synthase / phosphoribosylanthranilate isomerase: TRP3_2.
(5) Indoleglycerol phosphate <=> L-Tryptophan. L-Serine + Indoleglycerol phosphate <=> L-Tryptophan + D-Glyceraldehyde 3-phosphate + H2O (R02722, EC 4.2.1.20). Catalysed by tryptophan synthase: TRP3_1 (QC763_311330).

Tyrosine biosynthesis, chorismate => HPP => tyrosine (module M00025, complete in this genome)
(1) Chorismate <=> Prephenate (R01715, EC 5.4.99.5). Catalysed by chorismate mutase: ARO7 (QC763_601790).
(2) Prephenate <=> 3-(4-Hydroxyphenyl)pyruvate. Prephenate + NADP+ <=> 3-(4-Hydroxyphenyl)pyruvate + CO2 + NADPH + H+ (R01730, EC 1.3.1.13). Catalysed by prephenate dehydrogenase (NADP+): TYR1_1 (QC763_0104910).
(3) 3-(4-Hydroxyphenyl)pyruvate <=> L-Tyrosine. L-Tyrosine + 2-Oxoglutarate <=> 3-(4-Hydroxyphenyl)pyruvate + L-Glutamate (R00734, EC 2.6.1.1, 2.6.1.5, 2.6.1.57, 2.6.1.9). Catalysed by histidinol-phosphate aminotransferase: HIS5 (QC763_122590); aromatic amino acid aminotransferase I / 2-aminoadipate transaminase: ARO8_2 (QC763_109500); aspartate aminotransferase, cytoplasmic: aat2 (QC763_301780); aspartate aminotransferase, mitochondrial: AAT1 (QC763_311290).

Further reactions
Phenylpyruvate <=> L-Phenylalanine. L-Phenylalanine + 2-Oxoglutarate <=> Phenylpyruvate + L-Glutamate (R00694, EC 2.6.1.1, 2.6.1.5, 2.6.1.57, 2.6.1.9). Catalysed by histidinol-phosphate aminotransferase: HIS5; aromatic amino acid aminotransferase I / 2-aminoadipate transaminase: ARO8_2; aspartate aminotransferase, cytoplasmic: aat2; aspartate aminotransferase, mitochondrial: AAT1.
3-Dehydroshikimate => 3,4-Dihydroxybenzoate. 3-Dehydroshikimate <=> 3,4-Dihydroxybenzoate + H2O (R01627, EC 4.2.1.118). Catalysed by 3-dehydroshikimate dehydratase: QA4 (QC763_505120).
Quinate <=> 3-Dehydroquinate. Quinate + NAD+ <=> 3-Dehydroquinate + NADH + H+ (R01872, EC 1.1.1.24). Catalysed by quinate dehydrogenase: QA3 (QC763_505110).

Modules complete in this genome
Shikimate pathway, phosphoenolpyruvate + erythrose-4P => chorismate (M00022)
Tryptophan biosynthesis, chorismate => tryptophan (M00023)
Phenylalanine biosynthesis, chorismate => phenylpyruvate => phenylalanine (M00024)
Tyrosine biosynthesis, chorismate => HPP => tyrosine (M00025)
